16bestgem Chordaria linearis: L-isoleucine biosynthesis III
Organism: Chordaria linearis
4 reactions and 9 genes.

1. 2-aceto-2-hydroxy-butyrate synthase
   H+ + pyruvate + 2-oxobutanoate → (S)-2-aceto-2-hydroxybutanoate + CO2  (cytosol)
   Genes: (C_linearis_contig37_9273_1) or (C_linearis_contig159_3528_1) or (C_linearis_contig27_6987_1)

2. ketol-acid reductoisomerase (2-Acetolactate)
   H+ + (S)-2-aceto-2-hydroxybutanoate + NADPH → (R)-2,3-dihydroxy-3-methylpentanoate + NADP+  (cytosol)
   Genes: (C_linearis_contig9_16511_1) or (C_linearis_contig21_5461_1)

3. 2,3-Dihydroxy-3-methylvalerate dehydratase
   (R)-2,3-dihydroxy-3-methylpentanoate → (3S)-3-methyl-2-oxopentanoate + H2O  (cytosol)
   Genes: C_linearis_contig16_3785_1

4. L-Isoleucine:2-oxoglutarate aminotransferase
   L-isoleucine + 2-oxoglutarate ⇌ L-glutamate + (3S)-3-methyl-2-oxopentanoate  (cytosol)
   Genes: (C_linearis_contig71_14794_1) or (C_linearis_contig71_14799_1) or (C_linearis_contig31_8298_1)

Genes: C_linearis_contig9_16511_1, C_linearis_contig21_5461_1, C_linearis_contig37_9273_1, C_linearis_contig159_3528_1, C_linearis_contig27_6987_1, C_linearis_contig71_14794_1, C_linearis_contig71_14799_1, C_linearis_contig31_8298_1, C_linearis_contig16_3785_1